FMN biosynthesis in Paenibacillus pectinilyticus

Class: Cofactor biosynthesis. Proteins placed by automatic annotation (unreviewed entries).

Sub-pathway: FMN from riboflavin (ATP route)
Step 1 of 1: riboflavin kinase (EC 2.7.1.26); FAD synthase (EC 2.7.7.2). Genes: A8709_19535 (A0A1C1A060)
  riboflavin + ATP = FMN + ADP + H(+) [RHEA:14357]
  FMN + ATP + H(+) = FAD + diphosphate [RHEA:17237]
